DUMP biosynthesis in Gemmatirosa kalamazoonensis

Class: Pyrimidine metabolism. Proteins placed by automatic annotation (unreviewed entries).

Sub-pathway: dUMP from dCTP (dUTP route)
Step 1 of 2: dCTP deaminase (EC 3.5.4.13). Genes: dcd (J421_3296, W0RN22)
  dCTP + H2O + H(+) = dUTP + NH4(+) [RHEA:22680]
